Flagellar assembly - Massilia varians
KEGG pathway mvar02040
Organism: Massilia varians (Prokaryotes > Bacteria > Betaproteobacteria > Massilia)
Derived from the reference map by orthology, which does not show that the pathway is active here.
Class: Cellular Processes > Cell motility

## Genes
- MasN3_40610: hypothetical protein [K02408]
- fliF (MasN3_40620): flagellar M-ring protein [K02409]
- fliG (MasN3_40630): flagellar motor switch protein G [K02410]
- fliH (MasN3_40640): flagellar assembly protein FliH [K02411]
- fliI (MasN3_40660): flagellar protein export ATPase FliI [K02412; EC 7.4.2.8]
- fliJ (MasN3_40670): flagellar FliJ protein [K02413]
- MasN3_40680: flagellar hook-length control protein [K02414]
- MasN3_40700: hypothetical protein [K02415]
- fliM (MasN3_40710): flagellar motor switch protein FliM [K02416]
- MasN3_40720: hypothetical protein [K02417]
- MasN3_40730: hypothetical protein [K02418]
- fliP (MasN3_40740): flagellar biosynthetic protein FliP [K02419]
- fliQ (MasN3_40750): flagellar export apparatus protein FliQ [K02420]
- fliR (MasN3_40760): flagellar biosynthetic protein FliR [K02421]
- flhA (MasN3_41080): flagellar biosynthesis protein FlhA [K02400]
- flhB (MasN3_41090): flagellar biosynthesis protein FlhB [K02401]
- flgA (MasN3_40920): flagellar basal body P-ring biosynthesis protein FlgA [K02386]
- flgB_1 (MasN3_27050): flagellar basal body rod protein FlgB [K02387]
- flgB_2 (MasN3_40910): flagellar basal body rod protein FlgB [K02387]
- flgC (MasN3_40900): flagellar basal-body rod protein FlgC [K02388]
- flgD (MasN3_40890): basal-body rod modification protein FlgD [K02389]
- MasN3_40880: hypothetical protein [K02390]
- flgF (MasN3_40870): flagellar basal-body rod protein FlgF [K02391]
- flgG (MasN3_40860): flagellar basal-body rod protein FlgG [K02392]
- flgH (MasN3_40850): flagellar L-ring protein [K02393]
- flgI (MasN3_40840): flagellar P-ring protein [K02394]
- flgJ (MasN3_40830): flagellar rod assembly protein/muramidase FlgJ [K02395]
- flgK (MasN3_40820): flagellar hook-associated protein FlgK [K02396]
- flgL (MasN3_40810): flagellar hook-associated protein 3 [K02397]
- fliC (MasN3_40500): flagellin [K02406]
- fliD (MasN3_40520): flagellar hook-associated protein 2 [K02407]
- fliS (MasN3_40530): flagellar protein FliS [K02422]
- MasN3_15530: hypothetical protein [K02423]
- MasN3_40540: hypothetical protein [K02423]
- motA (MasN3_34520): flagellar motor protein MotA [K02556]
- motC (MasN3_41030): flagellar motor protein [K02556]
- motB (MasN3_34510): flagellar motor protein MotB [K02557]
- MasN3_41020: flagellar motor protein MotD [K02557]
- MasN3_40930: hypothetical protein [K02398]
- MasN3_40940: hypothetical protein [K02399]
- MasN3_32390: cystine ABC transporter substrate-binding protein [K02424]
- MasN3_19780: hypothetical protein [K03086]
- rpoD (MasN3_44230): RNA polymerase sigma factor RpoD [K03086]
- flhD (MasN3_34550): flagellar transcriptional regulator FlhD [K02403]
- flhC (MasN3_34540): flagellar transcriptional regulator FlhC [K02402]
- rpoN (MasN3_07530): RNA polymerase sigma-54 factor [K03092]
- fliA (MasN3_41040): RNA polymerase sigma factor FliA [K02405]

## Related pathways
- Bacterial chemotaxis; Bacterial secretion system
